Type IVB secretion/DNA transfer system in cyanobacterium endosymbiont of Braarudosphaera bigelowii

Genome GCF_020885515.1 (Cyanobacteriota); 1 of 7 orthologous groups present.

- DotG, Type IVB secretion/DNA transfer system protein DotG/IcmE, contains pentapeptide repeats (COG1357): LPC16_RS01170 (WP_040054502.1, 240 aa), LPC16_RS01965 (WP_229637541.1, 420 aa)
Not found in this genome: DotC (COG6034), DotD (COG6035), DotE (COG6036), DotF (COG6037), DotH (COG6038), DotN (COG6039)
